# Thap3
Organism: Mus musculus (translated from human by orthology)
Evidence: text mining, prediction, high-throughput screens or automatic expansion of pathway diagrams; not curated as such by hand
Identifier: Q8BJ25
Protein name: THAP domain-containing protein 3

Text-mined or predicted regulation:
- Ets1 (Protein C-ets-1) regulates transcription of Thap3 [PAZAR, DoRothEA confidence D; PMID 20019798]
- Transcription factors without a cited paper, each regulates transcription of Thap3: Ctcf [PAZAR, DoRothEA confidence D]; Yy1 [ENCODE-proximal]